EMBL GEMs Albimonas pacifica CGMCC 1 11030: Arginine and proline metabolism
Organism: Albimonas pacifica CGMCC 1 11030
37 reactions and 38 genes.
The model file names no subsystems; reactions are grouped by the subsystem or pathway that their identifiers have in BiGG, VMH, KEGG or MetaCyc, so a group may be only a fragment of its pathway.

- N2-Acetyl-L-ornithine + H2O → Acetate + Ornithine in the cytosol. Acetylornithine deacetylase (EC 3.5.1.16), encoded by WP_092857385.1 or WP_092863562.1.
- Carbamoyl phosphate + Ornithine ⇌ L-Citrulline + H+ + Phosphate in the cytosol. Ornithine carbamoyltransferase (EC 2.1.3.3), encoded by WP_092859258.1.
- L-Aspartate + ATP + L-Citrulline → AMP + N(omega)-(L-Arginino)succinate + H+ + Diphosphate in the cytosol. Argininosuccinate synthase (EC 6.3.4.5), encoded by WP_092859331.1.
- N(omega)-(L-Arginino)succinate ⇌ L-Arginine + Fumarate in the cytosol. Argininosuccinate lyase (EC 4.3.2.1), encoded by WP_092861214.1.
- L-Arginine + Pyruvate ⇌ L-Alanine + 2-Oxoarginine in the cytosol. L Arginine pyruvate transaminase (EC 2.6.1.84), encoded by WP_092860721.1.
- H+ + 2-Oxoarginine → CO2 + 4-Guanidinobutanal in the cytosol. Oxoarginine decarboxylase (EC 4.1.1.75), encoded by WP_092859046.1.
- H2O + NAD+ + 4-Guanidinobutanal → 2 H+ + NADH + 4 Guanidinobutanoate in the cytosol. 4 Guanidinobutanoate (EC 1.2.1.54), encoded by WP_092858944.1.
- H2O + 4 Guanidinobutanoate → 4-Aminobutanoate + Urea in the cytosol. 4-Guanidinobutanoate amidinohydrolase (EC 3.5.3.7), encoded by WP_092865227.1.
- 4-Aminobutanoate + 2-Oxoglutarate → L-Glutamate + Succinic semialdehyde in the cytosol. 4-aminobutyrate transaminase (EC 2.6.1.19), encoded by WP_092858576.1.
- Acetyl-CoA + L-Glutamate → N-Acetyl-L-glutamate + CoA + H+ in the cytosol. N-acetylglutamate synthase (EC 2.3.1.1), encoded by WP_092864111.1.
- N-Acetyl-L-glutamate + ATP → N-Acetyl-L-glutamyl 5-phosphate + ADP in the cytosol. Acetylglutamate kinase (EC 2.7.2.8), encoded by WP_092863836.1.
- N-Acetyl-L-glutamate 5-semialdehyde + NADP+ + Phosphate ⇌ N-Acetyl-L-glutamyl 5-phosphate + H+ + NADPH in the cytosol. N-acetyl-g-glutamyl-phosphate reductase (EC 1.2.1.38), no gene assigned.
- N2-Acetyl-L-ornithine + 2-Oxoglutarate ⇌ N-Acetyl-L-glutamate 5-semialdehyde + L-Glutamate in the cytosol. Acetylornithine transaminase (EC 2.6.1.11), encoded by WP_092859257.1.
- N-Acetyl-L-glutamate 5-semialdehyde + H2O → Acetate + L-Glutamate 5-semialdehyde in the cytosol. N-acetylornithine deacetylase, encoded by WP_092857385.1 or WP_092863562.1.
- L-Glutamate 5-semialdehyde → 1-Pyrroline-5-carboxylate + H+ + H2O in the cytosol. L-glutamate 5-semialdehyde dehydratase (spontaneous), spontaneous (no gene).
- 1-Pyrroline-5-carboxylate + 2 H2O + NAD+ → L-Glutamate + H+ + NADH in the cytosol. 1-pyrroline-5-carboxylate dehydrogenase (EC 1.5.1.12), encoded by WP_092864630.1.
- ATP + L-Glutamate → ADP + L-Glutamate 5-phosphate in the cytosol. Glutamate 5-kinase (EC 2.7.2.11), encoded by WP_092865710.1.
- L-Glutamate 5-phosphate + H+ + NADPH → L-Glutamate 5-semialdehyde + NADP+ + Phosphate in the cytosol. Glutamate-5-semialdehyde dehydrogenase (EC 1.2.1.41), encoded by WP_092865612.1.
- L-Glutamate + 2-keto-4-methylthiobutyrate → 2-Oxoglutarate + L-Methionine in the cytosol. 2-keto-4-methylthiobutyrate transamination (EC 2.6.1.5, 2.6.1.57), encoded by WP_092865403.1.
- 2-Oxoglutarate + Ornithine → L-Glutamate + L-Glutamate 5-semialdehyde in the cytosol. Ornithine transaminase (EC 2.6.1.13), encoded by WP_092859257.1.
- 2-Oxoglutarate + Putrescine → 4-Aminobutanal + L-Glutamate in the cytosol. Putrescine Transaminase (EC 2.6.1.82), no gene assigned.
- 4-Aminobutanal + H2O + NAD+ → 4-Aminobutanoate + 2 H+ + NADH in the cytosol. Aminobutyraldehyde dehydrogenase (EC 1.2.1.3), encoded by WP_092859066.1 or WP_092861393.1 or WP_092862707.1.
- 1-Pyrroline-5-carboxylate + 2 H+ + NADPH → NADP+ + L-Proline in the cytosol. Pyrroline-5-carboxylate reductase (EC 1.5.1.2), encoded by WP_092863277.1.
- FAD + L-Proline → 1-Pyrroline-5-carboxylate + FADH2 + H+ in the cytosol. Proline dehydrogenase (EC 1.5.99.8), encoded by WP_092864630.1.
- H2O + NAD+ + Succinic semialdehyde → 2 H+ + NADH + Succinate in the cytosol. Succinate-semialdehyde dehydrogenase (NAD) (EC 1.2.1.24), encoded by WP_092857490.1 or WP_092858158.1 or WP_092861393.1 or WP_092864575.1.
- H2O + NADP+ + Succinic semialdehyde → 2 H+ + NADPH + Succinate in the cytosol. Succinate-semialdehyde dehydrogenase (NADP) (EC 1.2.1.79), encoded by WP_092857490.1 or WP_092859066.1 or WP_092859206.1 or WP_092861393.1 or WP_092864575.1.
- Ornithine → Ammonium + L-Proline in the cytosol. Ornithine cyclodeaminase (EC 4.3.1.12), encoded by WP_092858339.1.
- H+ + Ornithine → CO2 + Putrescine in the cytosol. Ornithine Decarboxylase (EC 4.1.1.17), encoded by WP_092860263.1.
- S-Adenosylmethioninamine + Putrescine → 5-Methylthioadenosine + H+ + Spermidine in the cytosol. Spermidine synthase (EC 2.5.1.16), encoded by WP_092865669.1.
- 5-Methylthioadenosine + Phosphate → Adenine + 5-Methylthio-5-deoxy-D-ribose 1-phosphate in the cytosol. 5  methylthioadenosine phosphorylase (EC 2.4.2.28), no gene assigned.
- 5-Methylthio-5-deoxy-D-ribose 1-phosphate ⇌ 5-Methylthio-5-deoxy-D-ribulose 1-phosphate in the cytosol. 5-methylthioribose-1-phosphate isomerase (EC 5.3.1.23), encoded by WP_092859356.1.
- 5-Methylthio-5-deoxy-D-ribulose 1-phosphate → H2O + 2,3-diketo-5-methylthio-1-phosphopentane in the cytosol. 5-Methylthio-5-deoxy-D-ribulose 1-phosphate dehydratase (EC 4.2.1.109), no gene assigned.
- H2O + O2 + 2,3-diketo-5-methylthio-1-phosphopentane → Formate + 2 H+ + Phosphate + 2-keto-4-methylthiobutyrate in the cytosol. 2,3-diketo-5-methylthio-1-phosphopentane degradation reaction, no gene assigned.
- S-Adenosyl-L-methionine + H+ → S-Adenosylmethioninamine + CO2 in the cytosol. Adenosylmethionine decarboxylase (EC 4.1.1.50), encoded by WP_092860147.1.
- Agmatine + H2O → Putrescine + Urea in the cytosol. Agmatinase (EC 3.5.3.11), encoded by WP_092858140.1 or WP_092858768.1 or WP_092862643.1.
- H2O + L-Prolinylglycine → Glycine + L-Proline in the cytosol. Aminopeptidase (pro-gly), encoded by WP_092857194.1 or WP_092862490.1 or WP_092865179.1.
- 2 ATP + L-Glutamine + H2O + Bicarbonate → 2 ADP + Carbamoyl phosphate + L-Glutamate + 2 H+ + Phosphate in the cytosol. Carbamoyl-phosphate synthase (glutamine-hydrolysing) (EC 6.3.5.5), encoded by WP_092861496.1 or WP_092865242.1 or (WP_092861496.1 and WP_092865242.1).